Protein translocation > endoplasmic reticulum > co-translational insertion system > SRP (signal recognition particle) complex > component SRP54
Brassica napus, MapMan bin assignment (PLAZA 5.0)

Identifier: 23.3.1.1.5
Parent bin: Protein translocation > endoplasmic reticulum > co-translational insertion system > SRP (signal recognition particle) complex

Genes assigned to this bin (6):
A08p04340, C05p13440, A06p11320, C06p03470, A08p06230, C08p04610
